# Cell cycle > interphase > DNA replication > elongation > DNA polymerase delta complex > POLD2 component

Organism: Chondrus crispus
Source: MapMan bin assignment (Mercator4 X4, Ensembl Plants 39)

Genes assigned to this bin (1):
- CHC_T00008124001 (hypothetical protein)

Identifier: 13.2.2.3.2.2
Parent bin: Cell cycle > interphase > DNA replication > elongation > DNA polymerase delta complex
